One subsystem of 2683196.3 (emmamglass/ProbioticsAndWomensHealth), a genome-scale metabolic model of Pigmentibacter ruber: 8 reactions and 10 genes.
The model file names no subsystems; reactions are grouped by the subsystem or pathway that their identifiers have in BiGG, VMH, KEGG or MetaCyc, so a group may be only a fragment of its pathway.
Identifiers like sld:T261_0279 are KEGG genes, often of other species, which seem to stand in for this genome's matching genes.

1. 3-aminopropanal:NAD+ oxidoreductase, EC 1.2.1.-, 1.2.1.19, 1.2.1.3
   3-Aminopropanal + H2O + NAD <-> beta-Alanine + NADH + 2 H+  (cytosol)
   Genes: sld:T261_0279 or rhs:A3Q41_01996

2. 3-Aminopropanoate:2-oxoglutarate aminotransferase, EC 2.6.1.19, 2.6.1.55
   2-Oxoglutarate + beta-Alanine <-> L-Glutamate + 3-Oxopropanoate  (cytosol)
   Genes: sbf:JCM31447_21690

3. 3-Oxopropanoate:NAD+ oxidoreductase (decarboxylating,, EC 1.2.1.18, 1.2.1.27
   3-Oxopropanoate + NAD + CoA <-> Acetyl-CoA + NADH + CO2  (cytosol)
   Genes: sbf:JCM31447_18360

4. 3-Oxopropanoate:NADP+ oxidoreductase (decarboxylating,, EC 1.2.1.18
   NADP + CoA + 3-Oxopropanoate <-> NADPH + CO2 + Acetyl-CoA  (cytosol)
   Genes: sbf:JCM31447_18360

5. Pantoate:Beta-Alanine Ligase (Amp-Forming), EC 6.3.2.1
   Pantoate + ATP + beta-Alanine -> PAN + PPi + AMP + 2 H+  (cytosol)
   Genes: sbf:JCM31447_08320

6. L-Aspartate 1-Carboxy-Lyase (Beta-Alanine-Forming), EC 4.1.1.11, 4.1.1.15
   L-Aspartate + H+ -> beta-Alanine + CO2  (cytosol)
   Genes: sbf:JCM31447_20530

7. 3-Hydroxypropionyl-CoA hydro-lyase, EC 4.2.1.116, 4.2.1.17
   3-Hydroxypropanoyl-CoA <-> H2O + Acrylyl-CoA  (cytosol)
   Genes: sbf:JCM31447_07240 or dex:HWD60_13890

8. Propanoyl-Coa:(Acceptor) 2,3-Oxidoreductase, EC 1.3.99.3
   Acrylyl-CoA + FADH2 -> FAD + Propionyl-CoA  (cytosol)
   Genes: bme:BMEII0495 or sbf:JCM31447_01240

Subsystem: beta-Alanine metabolism